Organism: Vibrio rumoiensis 1S-45. Proteins placed by automatic annotation (unreviewed entries).

Sub-pathway: IMP from hypoxanthine
Step 1 of 1: hypoxanthine phosphoribosyltransferase (EC 2.4.2.8). Genes: A1QC_10145 (A0A1E5E1W3)
  IMP + diphosphate = hypoxanthine + 5-phospho-alpha-D-ribose 1-diphosphate [RHEA:17973]
  GMP + diphosphate = guanine + 5-phospho-alpha-D-ribose 1-diphosphate [RHEA:25424]

Sub-pathway: IMP from inosine
Step 1 of 1: inosine kinase (EC 2.7.1.73). Genes: gsk (A1QC_10590, A0A1E5E0Z6)
  inosine + ATP = IMP + ADP + H(+) [RHEA:21140]
  guanosine + ATP = GMP + ADP + H(+) [RHEA:27710]

Pathway: IMP biosynthesis via salvage pathway (purine metabolism) in Vibrio rumoiensis 1S-45.
